Organism: Bondarzewia mesenterica. Proteins placed by automatic annotation (unreviewed entries).

Sub-pathway: 2-oxobutanoate from L-threonine
Step 1 of 1: threonine ammonia-lyase (EC 4.3.1.19). Genes: EW146_g924 (A0A4S4M6S3)
  L-threonine = 2-oxobutanoate + NH4(+) [RHEA:22108]

Sub-pathway: L-isoleucine from 2-oxobutanoate
Step 1 of 4: acetolactate synthase (EC 2.2.1.6). Genes: EW146_g547 (A0A4S4M6L3)
  2 pyruvate + H(+) = (2S)-2-acetolactate + CO2 [RHEA:25249]
Step 3 of 4: dihydroxy-acid dehydratase (EC 4.2.1.9). Genes: EW146_g1175 (A0A4S4M4J1)
  (2R,3R)-2,3-dihydroxy-3-methylpentanoate = (S)-3-methyl-2-oxopentanoate + H2O [RHEA:27694]
  (2R)-2,3-dihydroxy-3-methylbutanoate = 3-methyl-2-oxobutanoate + H2O [RHEA:24809]

Not placed at a step:
Other members. Genes: EW146_g1497 (A0A4S4M3M6), EW146_g953 (A0A4S4M793), EW146_g647 (A0A4S4M7R9)

Pathway: L-isoleucine biosynthesis (amino-acid biosynthesis) in Bondarzewia mesenterica.
